Gluconeogenesis in Cochleicola gelatinilyticus

Class: Carbohydrate biosynthesis. Proteins placed by automatic annotation (unreviewed entries).

Member: glucose-6-phosphate isomerase (EC 5.3.1.9). Genes: pgi (ULVI_09025, A0A167HVR3)
  alpha-D-glucose 6-phosphate = beta-D-fructose 6-phosphate [RHEA:11816]
Member: triose-phosphate isomerase (EC 5.3.1.1). Genes: tpiA (ULVI_14260, A0A167F591)
  D-glyceraldehyde 3-phosphate = dihydroxyacetone phosphate [RHEA:18585]
Member: phosphoenolpyruvate carboxykinase (ATP) (EC 4.1.1.49). Genes: pckA (ULVI_04340, A0A167ISK5)
  oxaloacetate + ATP = phosphoenolpyruvate + ADP + CO2 [RHEA:18617]
Member: pyruvate carboxylase (EC 6.4.1.1). Genes: ULVI_07160 (A0A167JB30)
  hydrogencarbonate + pyruvate + ATP = oxaloacetate + ADP + phosphate + H(+) [RHEA:20844]
